L-isoleucine biosynthesis in Cryobacterium tagatosivorans

Class: Amino-acid biosynthesis. Proteins placed by automatic annotation (unreviewed entries).

Sub-pathway: 2-oxobutanoate from L-threonine
Step 1 of 1: threonine ammonia-lyase (EC 4.3.1.19). Genes: E3O23_09700 (A0A4R8UFN9)
  L-threonine = 2-oxobutanoate + NH4(+) [RHEA:22108]

Sub-pathway: L-isoleucine from 2-oxobutanoate
Step 1 of 4: acetolactate synthase (EC 2.2.1.6). Genes: ilvN (E3O23_12240, A0A4R8UCA0), E3O23_12235 (A0A4R8UEP9)
  2 pyruvate + H(+) = (2S)-2-acetolactate + CO2 [RHEA:25249]
Step 2 of 4: ketol-acid reductoisomerase (NADP(+)) (EC 1.1.1.86); ketol-acid reductoisomerase [NAD(P)(+)] (EC 1.1.1.383). Genes: ilvC (E3O23_12245, A0A4R8UF99)
  (2R)-2,3-dihydroxy-3-methylbutanoate + NADP(+) = (2S)-2-acetolactate + NADPH + H(+) [RHEA:22068]
  (2R,3R)-2,3-dihydroxy-3-methylpentanoate + NADP(+) = (S)-2-ethyl-2-hydroxy-3-oxobutanoate + NADPH + H(+) [RHEA:13493]
Step 3 of 4: dihydroxy-acid dehydratase (EC 4.2.1.9). Genes: ilvD (E3O23_12230, A0A4R8UC99)
  (2R)-2,3-dihydroxy-3-methylbutanoate = 3-methyl-2-oxobutanoate + H2O [RHEA:24809]
  (2R,3R)-2,3-dihydroxy-3-methylpentanoate = (S)-3-methyl-2-oxopentanoate + H2O [RHEA:27694]
Step 4 of 4: branched-chain-amino-acid transaminase (EC 2.6.1.42). Genes: E3O23_12325 (A0A4R8UES5)
  L-valine + 2-oxoglutarate = 3-methyl-2-oxobutanoate + L-glutamate [RHEA:24813]
  L-leucine + 2-oxoglutarate = 4-methyl-2-oxopentanoate + L-glutamate [RHEA:18321]
  L-isoleucine + 2-oxoglutarate = (S)-3-methyl-2-oxopentanoate + L-glutamate [RHEA:24801]
